Bacterial invasion of epithelial cells - Chlorella variabilis
KEGG pathway cvr05100
Organism: Chlorella variabilis (Eukaryotes > Plants > Green algae > Trebouxiophyceae)
Projected from a reference pathway through KEGG orthologs, so not all of it need apply to this organism.
Class: Human Diseases > Infectious disease: bacterial

[Genes]
  CHLNCDRAFT_139336: hypothetical protein [K04646]
  CHLNCDRAFT_138568: hypothetical protein [K05704; EC 2.7.10.2]
  CHLNCDRAFT_12919: hypothetical protein [K13728]
